Organism: Solanum lycopersicum
Source: MapMan bin assignment (MapMan store resource 539)

SYP5-group component (3):
LOC101252340, LOC101262735, Solyc12g014550

SYP6-group component (1):
LOC101246033

SYP7-group component (2):
LOC101249033, Solyc11g069230

Bs14-group component (2):
- LOC101245764 (bet1-like SNARE 1-1)
- LOC101268613 (bet1-like SNARE 1-2)

SFT12-group component (2):
- LOC101259211 (bet1-like protein At4g14600)
- LOC101245755 (bet1-like protein At4g14600)

MapMan bin: Vesicle trafficking > multi-pathway trafficking regulation > target membrane fusion > SNARE membrane fusion complexes > Qc-type SNARE components
Identifier: 22.5.3.1.4
Parent bin: Vesicle trafficking > multi-pathway trafficking regulation > target membrane fusion > SNARE membrane fusion complexes
Child terms with annotated genes: Vesicle trafficking > multi-pathway trafficking regulation > target membrane fusion > SNARE membrane fusion complexes > Qc-type SNARE components > SYP5-group component (3); Vesicle trafficking > multi-pathway trafficking regulation > target membrane fusion > SNARE membrane fusion complexes > Qc-type SNARE components > SYP6-group component (1); Vesicle trafficking > multi-pathway trafficking regulation > target membrane fusion > SNARE membrane fusion complexes > Qc-type SNARE components > SYP7-group component (2); Vesicle trafficking > multi-pathway trafficking regulation > target membrane fusion > SNARE membrane fusion complexes > Qc-type SNARE components > Bs14-group component (2); Vesicle trafficking > multi-pathway trafficking regulation > target membrane fusion > SNARE membrane fusion complexes > Qc-type SNARE components > SFT12-group component (2)
